Phenylalanine, tyrosine and tryptophan biosynthesis in Brucella haematophila
Subsystem of 419474.10 (emmamglass/ProbioticsAndWomensHealth), a genome-scale metabolic model of Brucella haematophila. It holds 19 reactions and 47 genes.
The model file names no subsystems; reactions are grouped by the subsystem or pathway that their identifiers have in BiGG, VMH, KEGG or MetaCyc, so a group may be only a fragment of its pathway.
Identifiers like maqu:Maq22A_c16670 are KEGG genes, often of other species, which seem to stand in for this genome's matching genes.

1. L-Arogenate hydro-lyase (decarboxylating), EC 4.2.1.51, 4.2.1.91
   Pretyrosine + H+ → L-Phenylalanine + H2O + CO2  (cytosol)
   Genes: maqu:Maq22A_c16670 or chae:CH06BL_19500 or mgry:MSR1_10190 or bbay:A4V04_08065 or sri:SELR_07540 or pap:PSPA7_1651 or phh:AFB00_25825 or rga:RGR602_PC00587 or rhy:RD110_08575 or pym:AK972_4461 or bgq:X265_19625 or rhz:RHPLAN_60260 or ncb:C0V82_24565 or lne:FZC33_18180 or ful:C4N20_13790 or pla:Plav_0286 or vsa:VSAL_I1534 or ddn:DND132_2219 or kma:B9H00_07035 or bmi:BMEA_A0039 or pru:PRU_0284 or bge:BC1002_3098

2. Shikimate 5-Dehydrogenase, EC 1.1.1.25, 1.1.1.282
   Shikimate + NADP ⇌ NADPH + H+ + 3-Dehydroshikimate  (cytosol)
   Genes: ptp:RCA23_c30470 or rep:IE4803_CH00096 or rtr:RTCIAT899_PC05330 or naq:D0T90_09345 or tig:THII_0952 or oan:Oant_0851

3. 3-DEHYDROQUINATE-DEHYDRATASE-RXN, EC 4.2.1.10
   5-Dehydroquinate ⇌ 3-Dehydroshikimate + H2O  (cytosol)
   Genes: bvl:BF3285c1_1699 or ngg:RG540_PA12120 or rlt:Rleg2_5950

4. ATP:shikimate 3-phosphotransferase, EC 2.7.1.71
   ATP + Shikimate ⇌ ADP + H+ + 3-phosphoshikimate  (cytosol)
   Genes: oah:DR92_450 or laj:A0128_20790

5. 3-Phosphoshikimate 1-Carboxyvinyltransferase, EC 2.5.1.19
   3-phosphoshikimate + Phosphoenolpyruvate → Phosphate + 5-O--1-Carboxyvinyl-3-phosphoshikimate  (cytosol)
   Genes: oan:Oant_0031

6. Chorismate Synthase, EC 4.2.3.5
   5-O--1-Carboxyvinyl-3-phosphoshikimate → Chorismate + Phosphate  (cytosol)
   Genes: oah:DR92_2402 or tos:Theos_1557 or clap:NCTC11466_01257

7. ANS, EC 4.1.3.27
   L-Glutamine + Chorismate → Pyruvate + L-Glutamate + H+ + Anthranilate  (cytosol)
   Genes: oan:Oant_1597

8. ANPRT, EC 2.4.2.18
   Anthranilate + PRPP → PPi + H+ + N-5-phosphoribosyl-anthranilate  (cytosol)
   Genes: bsz:DK67_1148

9. Pra Isomerase, EC 5.3.1.24
   N-5-phosphoribosyl-anthranilate ⇌ 1-(2-carboxyphenylamino)-1-deoxyribulose 5-phosphate  (cytosol)
   Genes: bvl:BF3285c1_0799

10. 1-(2-Carboxyphenylamino)-1-deoxy-D-ribulose-5-phosphate, EC 4.1.1.48
   1-(2-carboxyphenylamino)-1-deoxyribulose 5-phosphate + H+ → Indoleglycerol phosphate + H2O + CO2  (cytosol)
   Genes: oan:Oant_2048

11. (1S,2R)-1-C-(Indol-3-Yl)Glycerol 3-Phosphate D-Glyceraldehyde-3-Phosphate-Lyase, EC 4.1.2.8, 4.2.1.20
   Indoleglycerol phosphate ⇌ indol + Glyceraldehyde3-phosphate  (cytosol)
   Genes: oan:Oant_0810 or bms:BR2108

12. L-Serine hydro-lyase (adding indoleglycerol-phosphate), EC 4.2.1.122, 4.2.1.20
   L-Serine + indol → L-Tryptophan + H2O  (cytosol)
   Genes: oan:Oant_0810 or bms:BR2108

13. Chorismate Pyruvate-Lyase (Amino-Accepting; Anthranilate-Forming), EC 4.1.3.27
   NH3 + Chorismate → H2O + Pyruvate + H+ + Anthranilate  (cytosol)
   Genes: oan:Oant_1597

14. Chorismate Mutase, EC 5.4.99.5
   Chorismate → Prephenate  (cytosol)
   Genes: oan:Oant_1078

15. Prephenate Dehydratase, EC 4.2.1.51, 4.2.1.91
   Prephenate + H+ → H2O + CO2 + Phenylpyruvate  (cytosol)
   Genes: maqu:Maq22A_c16670 or chae:CH06BL_19500 or mgry:MSR1_10190 or bbay:A4V04_08065 or sri:SELR_07540 or pap:PSPA7_1651 or phh:AFB00_25825 or rga:RGR602_PC00587 or rhy:RD110_08575 or pym:AK972_4461 or bgq:X265_19625 or rhz:RHPLAN_60260 or ncb:C0V82_24565 or lne:FZC33_18180 or ful:C4N20_13790 or pla:Plav_0286 or vsa:VSAL_I1534 or ddn:DND132_2219 or kma:B9H00_07035 or bmi:BMEA_A0039 or pru:PRU_0284 or bge:BC1002_3098

16. Prephenate Dehydrogenase, EC 1.3.1.12
   NAD + Prephenate → NADH + CO2 + p-hydroxyphenylpyruvate  (cytosol)
   Genes: bms:BR1988

17. Arogenate dehydrogenase, EC 1.3.1.43, 1.3.1.79
   NAD + Pretyrosine → NADH + CO2 + L-Tyrosine  (cytosol)
   Genes: bms:BR1988

18. Dahpsyn-Rxn.N, EC 2.5.1.54, 4.1.2.15
   H2O + Phosphoenolpyruvate + D-Erythrose4-phosphate → Phosphate + DAHP  (cytosol)
   Genes: oan:Oant_2095

19. 3-Dehydroquinate-Synthase-Rxn.D, EC 4.2.3.4
   DAHP → Phosphate + 5-Dehydroquinate  (cytosol)
   Genes: oan:Oant_0910